L-valine biosynthesis in Prevotella corporis

Class: Amino-acid biosynthesis. Proteins placed by automatic annotation (unreviewed entries).

Sub-pathway: L-valine from pyruvate
Step 4 of 4: branched-chain-amino-acid transaminase (EC 2.6.1.42). Genes: HMPREF3226_01652 (A0A133Q5T9)
  L-leucine + 2-oxoglutarate = 4-methyl-2-oxopentanoate + L-glutamate [RHEA:18321]
  L-isoleucine + 2-oxoglutarate = (S)-3-methyl-2-oxopentanoate + L-glutamate [RHEA:24801]
  L-valine + 2-oxoglutarate = 3-methyl-2-oxobutanoate + L-glutamate [RHEA:24813]
